One subsystem of EMBL GEMs Phycicoccus dokdonensis DSM 22329, a genome-scale metabolic model of Phycicoccus dokdonensis DSM 22329: 6 reactions and 1 gene.
The model file names no subsystems; reactions are grouped by the subsystem or pathway that their identifiers have in BiGG, VMH, KEGG or MetaCyc, so a group may be only a fragment of its pathway.

1. 3 Hydroxyacyl ACPCoA Transacylase
   (R)-3-Hydroxydodecanoyl-[acyl-carrier protein] + CoA <=> Acyl carrier protein + (R)-3-Hydroxydodecanoyl-CoA  (cytosol)

2. 3 Hydroxyacyl ACPCoA Transacylase
   (R)-3-Hydroxytetradecanoyl-[acyl-carrier protein] + CoA <=> Acyl carrier protein + (R)-3-hydroxytetradecanoyl-coa  (cytosol)

3. 3 Hydroxyacyl ACPCoA Transacylase
   (R)-3-Hydroxyoctanoyl-[acyl-carrier protein] + CoA <=> Acyl carrier protein + (R)-Hydroxyoctanoyl-CoA  (cytosol)

4. 3R  3 Hydroxyacyl CoANADP oxidoreductase, EC 1.1.1.36
   3-Oxooctanoyl-CoA + H+ + NADPH <=> NADP+ + (R)-Hydroxyoctanoyl-CoA  (cytosol)
   Genes: WP_091783837.1

5. 3R  3 Hydroxyacyl CoANADP oxidoreductase, EC 1.1.1.36
   3-Oxotetradecanoyl-CoA + H+ + NADPH <=> NADP+ + (R)-3-hydroxytetradecanoyl-coa  (cytosol)
   Genes: WP_091783837.1

6. R  Hydroxyacyl CoANADP oxidoreductase
   3-Oxododecanoyl-CoA + H+ + NADPH <=> NADP+ + (R)-3-Hydroxydodecanoyl-CoA  (cytosol)
   Genes: WP_091783837.1

Subsystem: PHAs Metabolism